Enzyme classification > EC_1 oxidoreductases > EC_1.14 oxidoreductase acting on paired donor with incorporation or reduction of molecular oxygen
Punica granatum, MapMan bin assignment (PLAZA 5.0)

Identifier: 50.1.13
Parent bin: Enzyme classification > EC_1 oxidoreductases

Genes assigned to this bin (275):
PGR044G2160, PGR031G2952, PGR102G0540, PGR142G4048, PGR042G2999, PGR031G1559, PGR142G3733, PGR092G0004, PGR031G3318, PGR031G3446, PGR031G1095, PGR031G1358, PGR070G0006, PGR031G0591, PGR119G0913, PGR142G1094, PGR004G1175, PGR031G0523, PGR044G1314, PGR083G0079, PGR004G1385, PGR102G1272, PGR042G3451, PGR083G2172, PGR102G3041,
PGR102G1304, PGR031G2438, PGR083G1597, PGR142G1357, PGR083G1610, PGR083G2682, PGR083G1717, PGR083G2610, PGR083G2420, PGR102G1425, PGR004G2337, PGR031G2350, PGR042G1030, PGR083G1049, PGR044G1427, PGR044G2302, PGR083G2615, PGR102G1195, PGR031G1246, PGR142G1804, PGR031G3108, PGR064G0005, PGR102G2025, PGR042G0215, PGR142G3505,
PGR083G1987, PGR083G1132, PGR142G2980, PGR031G1094, PGR042G2048, PGR119G0601, PGR102G1418, PGR004G0264, PGR031G1347, PGR031G0185, PGR102G0235, PGR142G1269, PGR031G2220, PGR042G2333, PGR004G1683, PGR031G3954, PGR119G2285, PGR119G0393, PGR102G0774, PGR119G1658, PGR031G1505, PGR042G2573, PGR004G0696, PGR042G3165, PGR031G0291,
PGR031G1701, PGR083G0614, PGR083G1572, PGR042G3230, PGR083G1836, PGR044G1256, PGR142G4049, PGR142G3394, PGR119G0870, PGR004G1656, PGR142G0813, PGR031G0504, PGR044G2215, PGR142G0997, PGR031G2710, PGR004G1131, PGR042G0273, PGR031G3041, PGR084G0001, PGR142G3780, PGR083G1535, PGR083G1183, PGR044G1309, PGR119G1409, PGR142G3539,
PGR042G2782, PGR102G0941, PGR042G0044, PGR031G1740, PGR119G2142, PGR102G0258, PGR042G3385, PGR042G2819, PGR004G0204, PGR044G1106, PGR042G1309, PGR083G1720, PGR031G3845, PGR102G2552, PGR004G0180, PGR102G0823, PGR102G1877, PGR042G0611, PGR031G0883, PGR031G1192, PGR004G0001, PGR031G2358, PGR102G2866, PGR130G0001, PGR142G0498,
PGR102G2513, PGR083G0355, PGR142G1151, PGR004G0028, PGR142G0916, PGR119G1396, PGR031G2390, PGR102G0918, PGR142G2408, PGR004G1813, PGR044G2608, PGR083G0354, PGR083G0478, PGR127G0003, PGR004G2478, PGR119G1983, PGR083G0182, PGR004G0923, PGR102G1299, PGR119G0250, PGR083G2201, PGR004G1688, PGR142G4149, PGR031G3632, PGR119G0298,
PGR119G2136, PGR083G1886, PGR044G2475, PGR102G1480, PGR083G0076, PGR031G1275, PGR083G0089, PGR102G1066, PGR102G2078, PGR042G2041, PGR042G3760, PGR004G2048, PGR004G1021, PGR119G0251, PGR142G0983, PGR083G0495, PGR119G2354, PGR004G1502, PGR102G2038, PGR031G3993, PGR070G0008, PGR119G2513, PGR031G3069, PGR042G2675, PGR083G2105,
PGR083G2140, PGR102G1805, PGR031G3157, PGR083G2692, PGR031G3202, PGR102G0792, PGR031G3512, PGR083G0713, PGR042G0162, PGR031G2262, PGR044G1694, PGR102G2831, PGR031G0498, PGR102G1510, PGR142G0890, PGR102G0595, PGR031G0155, PGR031G2285, PGR004G1250, PGR031G1146, PGR142G4190, PGR044G2137, PGR004G2828, PGR031G3402, PGR042G2361,
PGR031G1002, PGR031G1832, PGR044G1227, PGR102G1146, PGR102G1027, PGR031G0213, PGR031G0948, PGR102G0809, PGR031G1484, PGR083G1317, PGR004G0195, PGR102G1767, PGR044G1009, PGR004G0487, PGR102G1493, PGR031G1508, PGR119G2236, PGR042G2628, PGR083G2751, PGR083G1309, PGR142G3734, PGR004G1320, PGR042G3317, PGR102G0801, PGR004G1890,
PGR042G3543, PGR102G0028, PGR042G3437, PGR119G0639, PGR031G3455, PGR102G2001, PGR031G3396, PGR042G2724, PGR004G1409, PGR083G0565, PGR031G3571, PGR142G3061, PGR042G0637, PGR042G0396, PGR102G2699, PGR119G1613, PGR004G1601, PGR031G1995, PGR031G1349, PGR042G2624, PGR042G0025, PGR031G2665, PGR102G0172, PGR042G0469, PGR083G1114,
PGR004G1952, PGR142G3365, PGR119G1576, PGR004G0912, PGR083G1924, PGR083G1177, PGR083G1013, PGR119G2302, PGR102G2308, PGR083G2561, PGR102G2860, PGR042G3300, PGR119G0767, PGR119G2460, PGR083G2032, PGR142G3504, PGR042G2054, PGR083G0340, PGR031G3346, PGR083G0333, PGR031G2065, PGR031G2031, PGR044G1055, PGR042G3641, PGR102G1913
